5-phospho-alpha-D-ribose 1-diphosphate biosynthesis in Streptococcus anginosus subsp. whileyi CCUG 39159

Class: Metabolic intermediate biosynthesis. Proteins placed by automatic annotation (unreviewed entries).

Sub-pathway: 5-phospho-alpha-D-ribose 1-diphosphate from D-ribose 5-phosphate (route I)
Step 1 of 1: ribose-phosphate diphosphokinase (EC 2.7.6.1). Genes: prs (HMPREF1043_1528, I0SC57), prs (HMPREF1043_0143, I0SM59)
  D-ribose 5-phosphate + ATP = 5-phospho-alpha-D-ribose 1-diphosphate + AMP + H(+) [RHEA:15609]
